L-alanine degradation via dehydrogenase pathway in Lentibacillus halodurans

Class: Amino-acid degradation. Proteins placed by automatic annotation (unreviewed entries).

Sub-pathway: NH(3) and pyruvate from L-alanine
Step 1 of 1: alanine dehydrogenase (EC 1.4.1.1). Genes: SAMN04488072_111102 (A0A1I0ZGZ8)
  L-alanine + NAD(+) + H2O = pyruvate + NH4(+) + NADH + H(+) [RHEA:18405]
